Organism: Physcomitrium patens
Source: MapMan bin assignment (PLAZA 5.0)

Plastidial SUF system (22):
- LOC112272814 (fe-S cluster assembly factor HCF101, chloroplastic)
- LOC112273207 (uncharacterized LOC112273207)
- LOC112275178 (quinolinate synthase, chloroplastic)
- LOC112276248 (cysteine desulfurase 1, chloroplastic)
- LOC112276513 (cysteine desulfurase 1, chloroplastic)
- LOC112278792 (uncharacterized LOC112278792)
- LOC112281802 (protein BOLA2)
- LOC112282577 (sufE-like protein 1, chloroplastic/mitochondrial)
- LOC112283311 (sufE-like protein 1, chloroplastic/mitochondrial)
- LOC112283922 (uncharacterized LOC112283922)
- LOC112286227 (putative transferase At1g60990, chloroplastic)
- LOC112289924 (protein ABCI7, chloroplastic)
- LOC112291578 (nifU-like protein 2, chloroplastic)
- LOC112291812 (protein BOLA4, chloroplastic/mitochondrial)
- LOC112291933 (uncharacterized LOC112291933)
- LOC112291984 (uncharacterized LOC112291984)
- LOC112294036 (putative ATP-dependent transporter ycf16)
- LOC112295737 (quinolinate synthase, chloroplastic)
- LOC112295840 (uncharacterized protein ycf83)
- LOC112295930 (ABC transporter I family member 6, chloroplastic-like)
- Pp3c18_6420
- Pp3c4_5260

Mitochondrial ISC system (27):
- LOC112275610 (heat shock 70 kDa protein, mitochondrial)
- LOC112276105 (heat shock 70 kDa protein, mitochondrial)
- LOC112279164 (cysteine desulfurase, mitochondrial)
- LOC112280481 (nifU-like protein 4, mitochondrial)
- LOC112280861 (cysteine desulfurase, mitochondrial)
- LOC112282620 (ABC transporter B family member 25, mitochondrial)
- LOC112286219 (frataxin, mitochondrial)
- LOC112286778 (uncharacterized LOC112286778)
- LOC112286979 (adrenodoxin-like protein 2, mitochondrial)
- LOC112287080 (NADPH:adrenodoxin oxidoreductase, mitochondrial)
- LOC112288776 (uncharacterized LOC112288776)
- LOC112289118 (ABC transporter B family member 23, mitochondrial)
- LOC112290980 (ABC transporter B family member 25, mitochondrial)
- LOC112291529 (putative transferase At4g12130, mitochondrial)
- LOC112293288 (iron-sulfur cluster co-chaperone protein HscB homolog)
- LOC112293542 (uncharacterized LOC112293542)
- LOC112293698 (putative transferase At4g12130, mitochondrial)
- LOC112294741 (FAD-linked sulfhydryl oxidase ERV2)
- LOC112295486 (iron-sulfur assembly protein IscA-like 3, mitochondrial)
- LOC112295563 (iron-sulfur protein required for NADH dehydrogenase, mitochondrial)
- LOC112295752 (FAD-linked sulfhydryl oxidase ERV1)
- Pp3c10_14710
- Pp3c14_15010
- Pp3c17_2230
- Pp3c1_23200
- Pp3c1_23220
- Pp3c1_9190

Cytosolic CIA system (8):
- LOC112290616 (anamorsin homolog 1)
- LOC112286959 (NADPH-dependent diflavin oxidoreductase 1)
- LOC112285893 (anamorsin homolog 2)
- LOC112288741 (cytosolic Fe-S cluster assembly factor NBP35)
- LOC112292608 (protein AE7)
- LOC112283583 (protein NAR1)
- LOC112287063 (MMS19 nucleotide excision repair protein homolog)
- LOC112273898 (protein CIA1)

Plastid-to-cytosol transfer (2):
LOC112276670, Pp3c23_14000

MapMan bin: Coenzyme metabolism > iron-sulfur cluster assembly machinery
Identifier: 7.11
Parent bin: Coenzyme metabolism
Child terms with annotated genes: Coenzyme metabolism > iron-sulfur cluster assembly machinery > plastidial SUF system (22); Coenzyme metabolism > iron-sulfur cluster assembly machinery > mitochondrial ISC system (27); Coenzyme metabolism > iron-sulfur cluster assembly machinery > cytosolic CIA system (8); Coenzyme metabolism > iron-sulfur cluster assembly machinery > plastid-to-cytosol iron-sulfur cluster transfer (2)
